Organism: Mus musculus (translated from human by orthology)
Evidence: text mining, prediction, high-throughput screens or automatic expansion of pathway diagrams; not curated as such by hand

Text-mined or predicted regulation:
- Egf (Pro-epidermal growth factor) acts on [this gene product] [REACH, Sparser; PMID 23114923, 9367995]
- Brs3 (Bombesin receptor subtype-3) acts on [this gene product] [Sparser; PMID 12409226]
- Cdk2 (Cyclin-dependent kinase 2) acts on [this gene product] [NetworKIN; PMID 17570479]
- Egfr (Epidermal growth factor receptor) acts on [this gene product] [REACH, Sparser; PMID 32034306]
- Gsk3b (Glycogen synthase kinase-3 beta) acts on [this gene product] [NetworKIN; PMID 17570479]
- Signalling regulators without a cited paper, each acts on [this gene product]: Prrt2 [NCI-PID]
- Tbp (TATA-box-binding protein) regulates transcription of [this gene product] [FANTOM4, DoRothEA confidence D; PMID 9880555]
- Transcription factors without a cited paper, each regulates transcription of [this gene product]: Ar, Cebpa, Myb, Nfkb1, Sp1 [RegNetwork, TRED, DoRothEA confidence D]; Ctcf [PAZAR, DoRothEA confidence D]; E2f4 [HOCOMOCO, JASPAR, PAZAR, DoRothEA confidence C]
- Phosphorylation at Ser304 by Mapk8 [PhosphoNetworks]; Mapk9 [PhosphoNetworks]
- Phosphorylation at Ser325 by Mapk14 [PhosphoNetworks]; Mapk8 [PhosphoNetworks]; Mapk9 [PhosphoNetworks]
- Phosphorylation at Thr337 by Mapk14 [PhosphoNetworks]; Mapk8 [PhosphoNetworks]; Mapk9 [PhosphoNetworks]
- Phosphorylation at Ser384 by Egf [REACH, Sparser; PMID 23114923, 9367995]; Egfr [REACH, Sparser; PMID 32034306]; Brs3 [Sparser; PMID 12409226]; [this gene product] [Sparser; PMID 14556286]; Cdk2 [KEA; PMID 17570479]; Prrt2 [NCI-PID]
- Phosphorylation at Ser390 by Cdk2 [KEA; PMID 17570479]; Gsk3b [KEA; PMID 17570479]; Prrt2 [NCI-PID]
- Phosphorylation at Thr418 by Mapk3 [PhosphoNetworks]; Mapk14 [PhosphoNetworks]; Mapk8 [PhosphoNetworks]; Mapk9 [PhosphoNetworks]
- Phosphorylation at Ser423 by Mapk14 [PhosphoNetworks]; Mapk8 [PhosphoNetworks]; Mapk9 [PhosphoNetworks]

Target: Elk1
Identifier: P41969
Protein name: ETS domain-containing protein Elk-1